Organism: Danio rerio. Proteins placed by automatic annotation (unreviewed entries).

Sub-pathway: nicotinamide D-ribonucleotide from 5-phospho-alpha-D-ribose 1-diphosphate and nicotinamide
Step 1 of 1: nicotinamide phosphoribosyltransferase (EC 2.4.2.12). Genes: nampt2 (F1RDZ8), nampt3.1 (A0A8M3AKJ6), nampt3.2 (A0A8M9PR57)
  beta-nicotinamide D-ribonucleotide + diphosphate = 5-phospho-alpha-D-ribose 1-diphosphate + nicotinamide + H(+) [RHEA:16149]

Sub-pathway: nicotinate D-ribonucleotide from nicotinate
Step 1 of 1: nicotinate phosphoribosyltransferase (EC 6.3.4.21). Genes: naprt (B8JLT0)
  5-phospho-alpha-D-ribose 1-diphosphate + nicotinate + ATP + H2O = nicotinate beta-D-ribonucleotide + ADP + phosphate + diphosphate [RHEA:36163]

Sub-pathway: deamido-NAD(+) from nicotinate D-ribonucleotide
Step 1 of 1: nicotinate-nucleotide adenylyltransferase (EC 2.7.7.18); nicotinamide-nucleotide adenylyltransferase (EC 2.7.7.1). Genes: nmnat3 (B0V3M5), nmnat1 (E9QH56)
  nicotinate beta-D-ribonucleotide + ATP + H(+) = deamido-NAD(+) + diphosphate [RHEA:22860]
  beta-nicotinamide D-ribonucleotide + ATP + H(+) = diphosphate + NAD(+) [RHEA:21360]

Sub-pathway: NAD(+) from deamido-NAD(+) (L-Gln route)
Step 1 of 1: NAD(+) synthase (glutamine-hydrolyzing) (EC 6.3.5.1). Genes: nadsyn1 (zgc:165489, A5PLA8)
  deamido-NAD(+) + L-glutamine + ATP + H2O = L-glutamate + AMP + diphosphate + NAD(+) + H(+) [RHEA:24384]

Sub-pathway: quinolinate from L-kynurenine
Step 1 of 3: kynurenine 3-monooxygenase (EC 1.14.13.9). Genes: kmo (A0A8M1P332)
  L-kynurenine + NADPH + O2 + H(+) = 3-hydroxy-L-kynurenine + NADP(+) + H2O [RHEA:20545]
Step 2 of 3: kynureninase (EC 3.7.1.3). Genes: kynu (A0A0R4IQY2)
  L-kynurenine + H2O = anthranilate + L-alanine + H(+) [RHEA:16813]
  3-hydroxy-L-kynurenine + H2O = 3-hydroxyanthranilate + L-alanine + H(+) [RHEA:25143]
Step 3 of 3: 3-hydroxyanthranilate 3,4-dioxygenase (EC 1.13.11.6). Genes: haao (B2GQ93)
  3-hydroxyanthranilate + O2 = (2Z,4Z)-2-amino-3-carboxymuconate 6-semialdehyde [RHEA:17953]

Not placed at a step:
Other members. Genes: nadsyn1 (A0A8M1NDV5), nampt4.1 (A0A8M9Q3K2), haao (A0ACD6B6F2)

Pathway: NAD(+) biosynthesis (cofactor biosynthesis) in Danio rerio.
